AGORA2 Corynebacterium ihumii GD7: Fructose and mannose metabolism
Organism: Corynebacterium ihumii GD7
9 reactions and 5 genes.

reaction | equation | compartment | EC | gene rule | PMID
FBA2: D-Fructose 1-Phosphate D-Glyceraldehyde-3-Phosphate-Lyase | D-Fructose 1-phosphate <-> Dihydroxyacetone phosphate + D-Glyceraldehyde | cytosol | 4.1.2.13 | RJ99_RS10070 | -
RMPA: Rhamnulose-1-phosphate aldolase | L-Rhamnulose 1-phosphate <-> Dihydroxyacetone phosphate + (S)-lactaldehyde | cytosol | 4.1.2.19 | - | -
HEX4: Hexokinase (D-Mannose:ATP) | ATP + D-Mannose -> ADP + proton + D-Mannose 6-phosphate | cytosol | 2.7.1.1, 2.7.1.7 | - | -
MAN6PI: Mannose-6-Phosphate Isomerase | D-Mannose 6-phosphate <-> D-Fructose 6-phosphate | cytosol | 5.3.1.8 | RJ99_RS03215 or RJ99_RS08305 | -
M1PD: mannitol-1-phosphate 5-dehydrogenase | D-Mannitol 1-phosphate + Nicotinamide adenine dinucleotide <-> D-Fructose 6-phosphate + proton + Nicotinamide adenine dinucleotide - reduced | cytosol | 1.1.1.17 | - | -
PMANM: Phosphomannomutase | D-Mannose 1-phosphate <-> D-Mannose 6-phosphate | cytosol | 5.4.2.8 | RJ99_RS03205 | -
HEX7: Hexokinase (D-Fructose:ATP) | ATP + D-Fructose -> ADP + D-Fructose 6-phosphate + proton | cytosol | 2.7.1.1, 2.7.1.4 | RJ99_RS02425 | -
RMI: L-rhamnose isomerase | L-Rhamnose <-> L-Rhamnulose | cytosol | 5.3.1.14 | - | -
RMK: rhamnulokinase | ATP + L-Rhamnulose -> ADP + proton + L-Rhamnulose 1-phosphate | cytosol | 2.7.1.5 | - | -

Genes: RJ99_RS10070, RJ99_RS02425, RJ99_RS03215, RJ99_RS08305, RJ99_RS03205